9823 (GEMsforTrophicLevels): Acylglycerides metabolism
Organism: Sus scrofa
21 reactions and 39 genes.

- chylomicron -> chylomicron remnant + 77243 TAG-chylomicron pool in the extracellular. HMR_0001 (EC 3.1.1.34, 3.1.1.23), encoded by HSPG2 or SDC1 or ABHD6 or MGLL or GPIHBP1 or ABHD12 or LPL. PMID 3942763, 1279089, 5057882, 8728311, 16200213.
- H2O + TAG-chylomicron pool -> 1,2-diacylglycerol-chylomicron pool + fatty acid-chylomicron pool in the extracellular. Lipoprotein Lipase (EC 3.1.1.34), encoded by LPL.
- 1,2-diacylglycerol-chylomicron pool + H2O -> 1-acylglycerol-chylomicron pool + fatty acid-chylomicron pool in the extracellular. Triacylglycerol Lipase (EC 3.1.1.3), encoded by LIPE or LIPG or LIPC or PNLIPRP3 or PNLIP or PNLIPRP1 or PNLIPRP2 or ENSSSCG00000012100 or PNPLA2 or DAGLA or PNPLA3 or DAGLB or CEL or LOC100623616 or ENSSSCG00000038027.
- 1-acylglycerol-chylomicron pool + H2O -> glycerol + fatty acid-chylomicron pool in the cytosol. HMR_0005 (EC 3.1.1.23), encoded by ABHD6 or MGLL or ABHD12.
- FAD + sn-glycerol-3-phosphate -> DHAP + FADH2 in the mitochondria. HMR_0449 (EC 1.1.5.3), encoded by GPD2. PMID 7821823, 8687421, 8163052.
- 1,2-diacylglycerol-LD-PI pool + H2O -> 1-acylglycerol-LD-PI pool + H+ + fatty acid pool in the cytosol. HMR_0668 (EC 3.1.1.3), encoded by LIPE or LIPG or LIPC or PNLIPRP3 or PNLIP or PNLIPRP1 or PNLIPRP2 or ENSSSCG00000012100 or PNPLA2 or DAGLA or PNPLA3 or DAGLB or CEL or LOC100623616 or ENSSSCG00000038027. PMID 11812220, 15224187.
- 1-acylglycerol-LD-PI pool + H2O -> glycerol + H+ + fatty acid pool in the cytosol. HMR_0683 (EC 3.1.1.23), encoded by ABHD6 or MGLL or ABHD12. PMID 15272052, 8526865, 889853, 9341166.
- 1,2-diacylglycerol-LD-PC pool + H2O -> 1-acylglycerol-LD-PC pool + H+ + fatty acid pool in the cytosol. HMR_0669 (EC 3.1.1.3), encoded by LIPE or LIPG or LIPC or PNLIPRP3 or PNLIP or PNLIPRP1 or PNLIPRP2 or ENSSSCG00000012100 or PNPLA2 or DAGLA or PNPLA3 or DAGLB or CEL or LOC100623616 or ENSSSCG00000038027. PMID 11812220, 15224187.
- 1-acylglycerol-LD-PC pool + H2O -> glycerol + H+ + fatty acid pool in the cytosol. HMR_0680 (EC 3.1.1.23), encoded by ABHD6 or MGLL or ABHD12. PMID 15272052, 8526865, 889853, 9341166.
- 1,2-diacylglycerol-LD-PE pool + H2O -> 1-acylglycerol-LD-PE pool + H+ + fatty acid pool in the cytosol. HMR_0670 (EC 3.1.1.3), encoded by LIPE or LIPG or LIPC or PNLIPRP3 or PNLIP or PNLIPRP1 or PNLIPRP2 or ENSSSCG00000012100 or PNPLA2 or DAGLA or PNPLA3 or DAGLB or CEL or LOC100623616 or ENSSSCG00000038027. PMID 11812220, 15224187.
- 1-acylglycerol-LD-PE pool + H2O -> glycerol + H+ + fatty acid pool in the cytosol. HMR_0681 (EC 3.1.1.23), encoded by ABHD6 or MGLL or ABHD12. PMID 15272052, 8526865, 889853, 9341166.
- 1,2-diacylglycerol-LD-PS pool + H2O -> 1-acylglycerol-LD-PS pool + H+ + fatty acid pool in the cytosol. HMR_0671 (EC 3.1.1.3), encoded by LIPE or LIPG or LIPC or PNLIPRP3 or PNLIP or PNLIPRP1 or PNLIPRP2 or ENSSSCG00000012100 or PNPLA2 or DAGLA or PNPLA3 or DAGLB or CEL or LOC100623616 or ENSSSCG00000038027. PMID 11812220, 15224187.
- 1-acylglycerol-LD-PS pool + H2O -> glycerol + H+ + fatty acid pool in the cytosol. HMR_0682 (EC 3.1.1.23), encoded by ABHD6 or MGLL or ABHD12. PMID 15272052, 8526865, 889853, 9341166.
- 1,2-diacylglycerol-LD-SM pool + H2O -> 1-acylglycerol-LD-SM pool + H+ + fatty acid pool in the cytosol. Triacylglycerol Lipase (EC 3.1.1.3), encoded by LIPE or LIPG or LIPC or PNLIPRP3 or PNLIP or PNLIPRP1 or PNLIPRP2 or ENSSSCG00000012100 or PNPLA2 or DAGLA or PNPLA3 or DAGLB or CEL or LOC100623616 or ENSSSCG00000038027. PMID 11812220, 15224187.
- 1-acylglycerol-LD-SM pool + H2O -> glycerol + H+ + fatty acid pool in the cytosol. HMR_0684 (EC 3.1.1.23), encoded by ABHD6 or MGLL or ABHD12. PMID 15272052, 8526865, 889853, 9341166.
- DHAP + acyl-CoA pool -> acylglycerone-phosphate + CoA in the cytosol. HMR_7588 (EC 2.3.1.42), encoded by GNPAT.
- 1,2-diacylglycerol-LD-TAG pool + ATP -> ADP + H+ + phosphatidate-LD-TAG pool in the cytosol. HMR_0604 (EC 2.7.1.107), encoded by DGKA or DGKH or DGKD or DGKK or DGKZ or DGKB or DGKI or DGKE or DGKG or DGKQ.
- 1,2-diacylglycerol-LD-TAG pool + acyl-CoA pool -> CoA + TAG-LD pool in the cytosol. HMR_0605 (EC 2.3.1.20, 2.3.1.22), encoded by DGAT1 or MOGAT2 or LOC100624333 or ENSSSCG00000034102 or ENSSSCG00000038322. PMID 9789033.
- H2O + TAG-LD pool -> 1,2-diacylglycerol-LD-TAG pool + H+ + fatty acid pool in the cytosol. HMR_0665 (EC 3.1.1.3), encoded by LIPE or LIPG or LIPC or PNLIPRP3 or PNLIP or PNLIPRP1 or PNLIPRP2 or ENSSSCG00000012100 or PNPLA2 or DAGLA or PNPLA3 or DAGLB or CEL or LOC100623616 or ENSSSCG00000038027. PMID 11812220, 15224187.
- 1,2-diacylglycerol-LD-TAG pool + H2O -> 1-acylglycerol-LD-TG1 pool + H+ + fatty acid pool in the cytosol. HMR_0667 (EC 3.1.1.3), encoded by LIPE or LIPG or LIPC or PNLIPRP3 or PNLIP or PNLIPRP1 or PNLIPRP2 or ENSSSCG00000012100 or PNPLA2 or DAGLA or PNPLA3 or DAGLB or CEL or LOC100623616 or ENSSSCG00000038027. PMID 11812220, 15224187.
- 1-acylglycerol-LD-TG1 pool + H2O -> glycerol + H+ + fatty acid pool in the cytosol. HMR_0679 (EC 3.1.1.23), encoded by ABHD6 or MGLL or ABHD12. PMID 15272052, 8526865, 889853, 9341166.

Genes: HSPG2, SDC1, ABHD6, MGLL, GPIHBP1, ABHD12, LPL, LIPE, LIPG, LIPC, PNLIPRP3, PNLIP, PNLIPRP1, PNLIPRP2, ENSSSCG00000012100, PNPLA2, DAGLA, PNPLA3, DAGLB, CEL, LOC100623616, ENSSSCG00000038027, GPD2, DGKA, DGKH, DGKD, DGKK, DGKZ, DGKB, DGKI, DGKE, DGKG, DGKQ, DGAT1, MOGAT2, LOC100624333, ENSSSCG00000034102, ENSSSCG00000038322, GNPAT